Gene list: KEGG_ALDEHYDE_DEHYDROGENASE_FAMILY_7_MEMBER_A1
Species: Populus trichocarpa
Database: PlantGSEA
Description: aldehyde dehydrogenase family 7 member A1

Genes (2):
- Potri.003G067700
- Potri.001G167100
